Organism: Haloarchaeobius iranensis. Proteins placed by automatic annotation (unreviewed entries).

Sub-pathway: thiamine diphosphate from thiamine phosphate
Step 1 of 1: thiamine-phosphate kinase (EC 2.7.4.16). Genes: thiL (SAMN05192554_1364, A0A1H0BA44)
  thiamine phosphate + ATP = thiamine diphosphate + ADP [RHEA:15913]

Not placed at a step:
Member: tRNA uracil 4-sulfurtransferase (EC 2.8.1.4). Genes: thiI (SAMN05192554_11635, A0A1G9YVL6)
  [ThiI sulfur-carrier protein]-S-sulfanyl-L-cysteine + a uridine in tRNA + 2 reduced [2Fe-2S]-[ferredoxin] + ATP + H(+) = [ThiI sulfur-carrier protein]-L-cysteine + a 4-thiouridine in tRNA + 2 oxidized [2Fe-2S]-[ferredoxin] + AMP + diphosphate [RHEA:24176]
  [ThiS sulfur-carrier protein]-C-terminal Gly-Gly-AMP + S-sulfanyl-L-cysteinyl-[cysteine desulfurase] + AH2 = [ThiS sulfur-carrier protein]-C-terminal-Gly-aminoethanethioate + L-cysteinyl-[cysteine desulfurase] + A + AMP + 2 H(+) [RHEA:43340]
Member: phosphomethylpyrimidine synthase (EC 4.1.99.17). Genes: thiC (SAMN05192554_1097, A0A1G9WVN7)
  5-amino-1-(5-phospho-beta-D-ribosyl)imidazole + S-adenosyl-L-methionine = 4-amino-2-methyl-5-(phosphooxymethyl)pyrimidine + CO + 5'-deoxyadenosine + formate + L-methionine + 3 H(+) [RHEA:24840]
Member: sulfide-dependent adenosine diphosphate thiazole synthase (EC 2.4.2.59). Genes: thi4 (SAMN05192554_10221, A0A1G9SXN9)
  hydrogen sulfide + glycine + NAD(+) = ADP-5-ethyl-4-methylthiazole-2-carboxylate + nicotinamide + 3 H2O + H(+) [RHEA:55704]

Pathway: thiamine diphosphate biosynthesis (cofactor biosynthesis) in Haloarchaeobius iranensis.
